# Secondary metabolism > phenolics > flavonoid biosynthesis > polyketide/acetate pathway > acetyl-CoA carboxylase (ACC)

Organism: Oropetium thomaeum
Source: MapMan bin assignment (PLAZA 5.0)

Genes assigned to this bin (2):
- Ot_Chr7_gn38235
- Ot_Chr1_g21075

Identifier: 9.2.2.1.4
Parent bin: Secondary metabolism > phenolics > flavonoid biosynthesis > polyketide/acetate pathway
